Carbohydrate-active enzymes of one genome, by CAZy family (locus or protein name [GenBank protein]).
Glycoside Hydrolases (GH) in 24 proteins; GlycosylTransferases (GT) in 46 proteins; Carbohydrate Esterases (CE) in 2 proteins; Carbohydrate-Binding Modules (CBM) in 2 proteins

GH3 (1): LOE37_12635 (NagZ) [UFE45979.1]
GH8 (1): LOE37_18295 [UFE47057.1]
GH13 (1): LOE37_18075 [UFE47015.1]
GH23 (7): LOE37_10045 [UFE45494.1]; LOE37_08220 [UFE48785.1]; LOE37_03790 [UFE47951.1]; LOE37_15670 [UFE46552.1]; LOE37_09400 [UFE49007.1]; LOE37_21415 [UFE49654.1]; LOE37_21435 [UFE49557.1]
GH24 (3): LOE37_12980 [UFE49188.1]; LOE37_11070 [UFE45684.1]; LOE37_10450 [UFE45571.1]
GH25 (1): LOE37_17320 [UFE46869.1]
GH39 (1): LOE37_18960 [UFE47184.1]
GH102 (1): LOE37_01620 [UFE47539.1]
GH103 (4): LOE37_01975 [UFE47609.1]; LOE37_18750 [UFE47142.1]; LOE37_09270 [UFE48984.1]; LOE37_04505 [UFE48085.1]
GH105 (1): LOE37_20720 [UFE49414.1]
GH108 (1): LOE37_13635 [UFE46167.1]
GH186 (1): LOE37_16440 [UFE46699.1]
GHnc (1): LOE37_02745 [UFE47758.1]
GT1 (2): LOE37_17930 [UFE46988.1]; LOE37_17910 [UFE46985.1]
GT2 (8): LOE37_00985 [UFE47419.1]; LOE37_17010 [UFE46809.1]; LOE37_07210 [UFE48595.1]; LOE37_17005 [UFE46808.1]; LOE37_18305 [UFE47059.1]; LOE37_16445 (MdoH) [UFE46700.1]; LOE37_15415 [UFE46502.1]; LOE37_08385 [UFE48815.1]
GT4 (11): LOE37_00970 [UFE47416.1]; LOE37_17920 (fragment) [UFE49217.1]; LOE37_09850 [UFE45463.1]; LOE37_00750 [UFE47374.1]; LOE37_18985 (fragment) [UFE47189.1]; LOE37_19020 [UFE47196.1]; LOE37_20760 [UFE49580.1]; LOE37_14170 [UFE46269.1]; LOE37_08490 [UFE48835.1]; LOE37_17915 [UFE46986.1]; LOE37_17000 [UFE46807.1]
GT11 (1): LOE37_02820 [UFE47773.1]
GT14 (2): LOE37_03560 [UFE47907.1]; LOE37_00960 [UFE47415.1]
GT19 (1): LOE37_10135 (LpxB) [UFE45510.1]
GT25 (2): LOE37_09955 [UFE45481.1]; LOE37_02835 [UFE47776.1]
GT26 (1): LOE37_17040 [UFE46815.1]
GT28 (1): LOE37_14415 [UFE46314.1]
GT30 (2): LOE37_02600 [UFE47729.1]; LOE37_14165 [UFE46268.1]
GT32 (2): LOE37_00340 [UFE47298.1]; LOE37_07020 [UFE48558.1]
GT51 (4): LOE37_02175 (PbpC) [UFE47646.1]; LOE37_12840 [UFE46018.1]; LOE37_00835 (MtgA) [UFE47391.1]; LOE37_03600 [UFE47914.1]
GT81 (1): LOE37_18800 [UFE47152.1]
GT107+GT107 (1): LOE37_05605 [UFE48292.1]
GT119 (2): LOE37_18575 (RodA) [UFE47108.1]; LOE37_14420 (FtsW) [UFE46315.1]
GTnc (5): LOE37_13715 [UFE46182.1]; LOE37_19015 [UFE47195.1]; LOE37_09960 [UFE45482.1]; LOE37_06315 [UFE48427.1]; LOE37_13705 [UFE49193.1]
CE4 (1): LOE37_19675 (PuuE) [UFE49345.1]
CE11 (1): LOE37_14365 (LpxC) [UFE46305.1]
CBM50 (1): LOE37_09100 [UFE48952.1]
CBM50+CBM50 (1): LOE37_13815 [UFE46201.1]

Together, these records describe Pseudosulfitobacter pseudonitzschiae TT37-47.